One subsystem of Gemmobacter-aquarius (paromita98/RECONSTRUCTION-OF-GENOME-SCALE-METABOLIC-MODEL), a genome-scale metabolic model of Paragemmobacter aquarius: 10 reactions and 2 genes.

1. murein D,D-carboxypeptidase (murein5p5p) (periplasm), EC 3.4.16.4
   H2O + two linked disacharide pentapeptide murein units (uncrosslinked, middle of chain) <-> D-Alanine + two linked disacharide pentapeptide and tetrapeptide murein units (uncrosslinked, middle of chain)  (cytosol)
   Genes: NZ_CP028918_1_1606933_1609188 or NZ_CP028918_1_2846094_2847887

2. murein D,D-carboxypeptidase (murein5px4p) (periplasm), EC 3.4.16.4
   D-Alanine + two disacharide linked murein units, tetrapeptide corsslinked tetrapeptide (A2pm->D-ala) (middle of chain) -> H2O + two disacharide linked murein units, pentapeptide crosslinked tetrapeptide (A2pm->D-ala) (middle of chain)  (cytosol)
   Genes: NZ_CP028918_1_1606933_1609188 or NZ_CP028918_1_2846094_2847887

3. murein L,D-carboxypeptidase (murein5px4p) (periplasm), EC 3.4.17.13
   H2O + two disacharide linked murein units, pentapeptide crosslinked tetrapeptide (A2pm->D-ala) (middle of chain) <-> Ala-Ala + two disacharide linked murein units, tripeptide crosslinked tetrapeptide (A2pm->D-ala) (middle of chain)  (cytosol)

4. murein L,D-carboxypeptidase (murein5p5p) (periplasm), EC 3.4.17.13
   H2O + two linked disacharide pentapeptide murein units (uncrosslinked, middle of chain) <-> Ala-Ala + two linked disacharide pentapeptide and tripeptide murein units (uncrosslinked, middle of chain)  (cytosol)

5. murein D,D-carboxypeptidase (murein5p3p) (periplasm), EC 3.4.16.4
   H2O + two linked disacharide pentapeptide and tripeptide murein units (uncrosslinked, middle of chain) <-> D-Alanine + two linked disacharide tetrapeptide and tripeptide murein units (uncrosslinked, middle of chain)  (cytosol)
   Genes: NZ_CP028918_1_1606933_1609188 or NZ_CP028918_1_2846094_2847887

6. murein D,D-carboxypeptidase (murein5px4px4p) (periplasm), EC 3.4.16.4
   D-Alanine + three disacharide linked murein units (tetrapeptide crosslinked tetrapeptide (A2pm->D-ala) & tetrapeptide corsslinked tetrapeptide (A2pm->D-ala)) (middle of chain) -> H2O + three disacharide linked murein units (pentapeptide crosslinked tetrapeptide (A2pm->D-ala) tetrapeptide corsslinked tetrapeptide (A2pm->D-ala)) (middle of chain)  (cytosol)
   Genes: NZ_CP028918_1_1606933_1609188 or NZ_CP028918_1_2846094_2847887

7. murein D,D-carboxypeptidase (murein5p4p) (periplasm), EC 3.4.16.4
   H2O + two linked disacharide pentapeptide and tetrapeptide murein units (uncrosslinked, middle of chain) <-> D-Alanine + two linked disacharide tetrapeptide murein units (uncrosslinked, middle of chain)  (cytosol)
   Genes: NZ_CP028918_1_1606933_1609188 or NZ_CP028918_1_2846094_2847887

8. murein L,D-carboxypeptidase (murein4p4p) (periplasm), EC 3.4.17.13
   H2O + two linked disacharide tetrapeptide murein units (uncrosslinked, middle of chain) <-> D-Alanine + two linked disacharide tetrapeptide and tripeptide murein units (uncrosslinked, middle of chain)  (cytosol)

9. murein L,D-carboxypeptidase (murein4p3p) (periplasm), EC 3.4.17.13
   H2O + two linked disacharide tetrapeptide and tripeptide murein units (uncrosslinked, middle of chain) <-> D-Alanine + two linked disacharide tripeptide murein units (uncrosslinked, middle of chain)  (cytosol)

10. murein L,D-carboxypeptidase (murein5px3p) (periplasm), EC 3.4.17.13
   H2O + two disacharide linked murein units, pentapeptide corsslinked tripeptide (A2pm->A2pm) (middle of chain) -> Ala-Ala + two disacharide linked murein units, tripeptide crosslinked tripeptide (A2pm->A2pm) (middle of chain)  (cytosol)

Subsystem: peptidoglycan maturation (meso-diaminopimelate containing)